Organism: Saccharopolyspora karakumensis. Proteins placed by automatic annotation (unreviewed entries).

Other members. Genes: E1202_16885 (A0A4R5BPD3)

Pathway: mycobactin biosynthesis (siderophore biosynthesis) in Saccharopolyspora karakumensis.
